Organism: Mus musculus
Source: Rat Genome Database disease ontology annotations
Evidence codes: ISO sequence orthology

Genes annotated directly (1):
- Pcsk1: ISO from CTD | susceptibility, ISO from OMIM

Disease: proprotein convertase 1/3 deficiency
A syndrome characterized by severe childhood obesity, hypoadrenalism, hypogonadism, reactive hypoglycaemia, and elevated circulating levels of certain prohormones that has material basis in homozygous or compound heterozygous mutation in the PCSK1 gene on chromosome 5q15.
Identifier: DOID:0111698
Synonyms: obesity and endocrinopathy due to impaired processing of prohormones; obesity due to prohormone convertase I deficiency; obesity with impaired prohormone processing; PCI deficiency; PCSK1-RELATED CONDITION
Parent terms: is a autosomal dominant disease; is a autosomal recessive disease; is a syndrome; is a endocrine system disease; is a obesity
